Lipoprotein biosynthesis (N-acyl transfer) in Ornithinimicrobium cerasi

Class: Protein modification. Proteins placed by automatic annotation (unreviewed entries).

Member: apolipoprotein N-acyltransferase (EC 2.3.1.269). Genes: lnt (SAMN05421879_103110, A0A285VKK8)
  N-terminal S-1,2-diacyl-sn-glyceryl-L-cysteinyl-[lipoprotein] + a glycerophospholipid = N-acyl-S-1,2-diacyl-sn-glyceryl-L-cysteinyl-[lipoprotein] + a 2-acyl-sn-glycero-3-phospholipid + H(+) [RHEA:48228]
